Lanosterol biosynthesis

Organism: Saccharomyces cerevisiae
Source: Reactome R-SCE-9969896; GO: cholesterol biosynthetic process (GO:0006695)

Inferred computationally, by protein orthology, from the curated human pathway; names of forms and residue numbers follow that pathway's proteins.

PMID: 24211592, 26114596, 11792727

Parent pathway: Cholesterol biosynthesis

Steps, following the curated links (steps without a link are placed after those that make their inputs):

(1) MVD decarboxylates MVA5PP to IPPP
Inputs: ATP + MVA5PP
Outputs: Pi + IPPP + ADP
Takes place in: cytosol
Catalysed by: MVD dimer, diphosphomevalonate decarboxylase activity (EC 4.1.1.33)
Where:
  MVA5PP = (R)-5-diphosphonatomevalonate(4-)
  IPPP = isopentenyl diphosphate(3-)
  MVD dimer = complex of 2 MVD (MVD1)
PMID: 8626466
Followed by: step 4, step 2, step 3, step 6, step 5
Leads on, in another pathway, to: DHDDS:NUS1 elongates E,E-FPP with (n)IPPP to form pPPP (in Synthesis of dolichyl-phosphate)

(2) isopentenyl diphosphate => dimethylallyl diphosphate
Inputs: IPPP
Outputs: DMAPP
Takes place in: cytosol
Catalysed by: IDI1 or 2, isopentenyl-diphosphate delta-isomerase activity (EC 5.3.3.2)
Where:
  DMAPP = prenyl diphosphate(3-)
  IDI1 or 2 = complex of Mg2+, IDI1
PMID: 8806705
Followed by: step 4, step 3

(3) FDPS dimer transfers IPPP to DMAPP
Inputs: IPPP + DMAPP
Outputs: PPi + GPP
Takes place in: cytosol
Catalysed by: holo-FDPS dimer, dimethylallyltranstransferase activity (EC 2.5.1.1)
Where:
  GPP = geranyl diphosphate(3-)
  holo-FDPS dimer = complex of 2 FDPS:3Mg2+
  FDPS:3Mg2+ = complex of FDPS (ERG20), 3 Mg2+
PMID: 16684881, 9741684, 33246356, 10026212
Followed by: step 6, step 5

(4) GGPS1 hexamer transfers IPPP to DMAPP
Inputs: IPPP + DMAPP
Outputs: PPi + GPP
Takes place in: cytosol
Catalysed by: holo-GGPS1 hexamer, dimethylallyltranstransferase activity (EC 2.5.1.1)
Where:
  holo-GGPS1 hexamer = complex of 6 GGPS1:3Mg2+
  GGPS1:3Mg2+ = complex of GGPS1 (BTS1), 3 Mg2+
PMID: 16684881, 9741684, 33246356, 10026212
Followed by: step 6, step 5

(5) FDPS dimer transfers IPPP to GPP
Inputs: IPPP + GPP
Outputs: PPi + FAPP
Takes place in: cytosol
Catalysed by: holo-FDPS dimer, (2E,6E)-farnesyl diphosphate synthase activity (EC 2.5.1.10)
Where:
  FAPP = 2-trans,6-trans-farnesyl diphosphate(3-)
PMID: 16684881, 9741684, 10026212
Followed by: step 7

(6) GGPS1 hexamer transfers IPPP to GPP
Inputs: IPPP + GPP
Outputs: PPi + FAPP
Takes place in: cytosol
Catalysed by: holo-GGPS1 hexamer, (2E,6E)-farnesyl diphosphate synthase activity (EC 2.5.1.10)
PMID: 16684881, 9741684, 10026212
Followed by: step 7

(7) Two FAPP molecules dimerize to form presqualene diphosphate
Inputs: 2 FAPP
Outputs: PPi + PSDP
Takes place in: cytosol
Catalysed by: FDFT:Mg2+ [endoplasmic reticulum membrane], squalene synthase [NAD(P)H] activity (EC 2.5.1.21)
Where:
  PSDP = presqualene diphosphate(3-)
  FDFT:Mg2+ = complex of Mg2+, ERG9
PMID: 10896663
Followed by: step 8

(8) Reduction of presqualene diphosphate to form squalene
Inputs: H+ + PSDP + NADPH
Outputs: NADP+ + PPi + SQNE
Takes place in: cytosol
Catalysed by: FDFT:Mg2+ [endoplasmic reticulum membrane], squalene synthase [NAD(P)H] activity (EC 2.5.1.21)
Where:
  SQNE = squalene
PMID: 10896663
Followed by: step 9

(9) Squalene is oxidized to its epoxide
Inputs: H+ + O2 + NADPH + SQNE
Outputs: NADP+ + SQOX + H2O
Takes place in: cytosol
Catalysed by: SQLE:FAD [endoplasmic reticulum membrane], squalene monooxygenase activity (EC 1.14.14.17)
Where:
  SQOX = (S)-2,3-epoxysqualene
  SQLE:FAD = complex of SQLE (ERG1), FAD(3-)
PMID: 10666321
Followed by: step 10

(10) (S)-2,3-epoxysqualene => lanosterol
Inputs: SQOX [cytosol]
Outputs: LAN [endoplasmic reticulum membrane]
Catalysed by: ERG7 [endoplasmic reticulum membrane], lanosterol synthase activity (EC 5.4.99.7)
Where:
  LAN = lanosterol
PMID: 14766201, 8593458, 5918048
Leads on, in another pathway, to: CYP51A1 demethylates LAN (in Cholesterol biosynthesis via desmosterol (Bloch pathway))

(11) HMGCS1 condenses Ac-CoA and ACA-CoA to form bHMG-CoA
Inputs: Ac-CoA + ACA-CoA + H2O
Outputs: CoA-SH + H+ + HMG-CoA
Takes place in: cytosol
Catalysed by: HMGCS1 (ERG13), hydroxymethylglutaryl-CoA synthase activity (EC 2.3.3.10)
Where:
  Ac-CoA = acetyl-CoA(4-)
  ACA-CoA = acetoacetyl-CoA(4-)
  CoA-SH = coenzyme A(4-)
  HMG-CoA = (3S)-3-hydroxy-3-methylglutaryl-CoA(5-)
PMID: 7913309
Followed by: step 12

(12) HMGCR dimer reduces bHMG-CoA to MVA
Inputs: 2 H+ + 2 NADPH + HMG-CoA
Outputs: CoA-SH + 2 NADP+ + MVA
Takes place in: cytosol
Catalysed by: HMGCR dimer [endoplasmic reticulum membrane], hydroxymethylglutaryl-CoA reductase (NADPH) activity (EC 1.1.1.34)
Where:
  MVA = (R)-mevalonate
  HMGCR dimer = complex of 2 HMGCR-1 (HMG1)
PMID: 1967820, 10698924
Followed by: step 13

(13) Mevalonate is phosphorylated to mevalonate-5-phosphate
Inputs: ATP + MVA
Outputs: MVA5P + H+ + ADP
Takes place in: cytosol
Catalysed by: MVK dimer, mevalonate kinase activity (EC 2.7.1.36)
Where:
  MVA5P = (R)-5-phosphonatomevalonate(3-)
  MVK dimer = complex of 2 MVK (ERG12)
PMID: 1377680, 11111075, 14730012

(14) holo-FDPS dimer binds NBPs
Inputs: holo-FDPS dimer + NBPs
Outputs: holo-FDPS dimer:NBPs
Takes place in: cytosol
Where:
  NBPs = any of alendronate, ibandronic acid, pamidronic acid, risedronate, zoledronic acid, minodronic acid
  alendronate = alendronate [Guide to Pharmacology:3141]
  ibandronic acid = ibandronic acid [Guide to Pharmacology:3059]
  pamidronic acid = pamidronic acid [Guide to Pharmacology:7259]
  risedronate = risedronate [Guide to Pharmacology:3176]
  zoledronic acid = zoledronic acid [Guide to Pharmacology:3177]
  minodronic acid = minodronic acid [Guide to Pharmacology:3164]
  holo-FDPS dimer:NBPs = complex of holo-FDPS dimer, NBPs
PMID: 11160603, 30650219, 10620343, 18937434, 21420384, 18327899, 20394422

(15) HMGCR dimer binds statins
Inputs: statins [cytosol] + HMGCR dimer [endoplasmic reticulum membrane]
Outputs: HMGCR dimer:statins [endoplasmic reticulum membrane]
Where:
  statins = any of pravastatin, fluvastatin, lovastatin, ATV, simvastatin, cerivastatin, rosuvastatin, pitavastatin, meglutol
  pravastatin = pravastatin [Guide to Pharmacology:2953]
  fluvastatin = fluvastatin [Guide to Pharmacology:2951]
  lovastatin = lovastatin [Guide to Pharmacology:2739]
  ATV = atorvastatin [Guide to Pharmacology:2949]
  simvastatin = simvastatin [Guide to Pharmacology:2955]
  cerivastatin = cerivastatin [Guide to Pharmacology:2950]
  rosuvastatin = rosuvastatin [Guide to Pharmacology:2954]
  pitavastatin = pitavastatin [Guide to Pharmacology:3035]
  meglutol = meglutol [Guide to Pharmacology:2960]
  HMGCR dimer:statins = complex of statins, HMGCR dimer
PMID: 16128575, 32859023, 11349148, 12486413

Participating genes (10): BTS1, ERG1, ERG12, ERG13, ERG20, ERG7, ERG9, HMG1, IDI1, MVD1